Protein homeostasis > ubiquitin-proteasome system > ubiquitin-fold protein conjugation > Cullin-based ubiquitylation complexes > SKP1-CUL1-FBX (SCF) E3 ubiquitin ligase complexes > scaffold component CUL1/CUL2
Allium sativum, MapMan bin assignment (PLAZA 5.0)

Identifier: 19.2.2.8.1.1
Parent bin: Protein homeostasis > ubiquitin-proteasome system > ubiquitin-fold protein conjugation > Cullin-based ubiquitylation complexes > SKP1-CUL1-FBX (SCF) E3 ubiquitin ligase complexes

Genes assigned to this bin (4):
Asa2G06269 Asa1G03892 Asa7G05980 Asa4G01241
